Gluconobacter oxydans H24
=========================

Carbohydrate-active enzymes of this genome, by CAZy family (locus or protein name [GenBank protein]).
Taxonomy ID: 1224746
Lineage: cellular organisms; Bacteria; Pseudomonadati; Pseudomonadota; Alphaproteobacteria; Acetobacterales; Acetobacteraceae; Gluconobacter; Gluconobacter oxydans
Glycoside Hydrolases (GH) in 23 proteins; GlycosylTransferases (GT) in 63 proteins; Polysaccharide Lyases (PL) in 1 proteins; Carbohydrate Esterases (CE) in 3 proteins; Carbohydrate-Binding Modules (CBM) in 3 proteins

GH13
  B932_0827 [AFW00422.1]
  B932_0743 [AFW00347.1]
GH20
  B932_0612 [AFW00217.1]
GH23
  B932_0477 [AFW00085.1]
  B932_1499 [AFW01078.1]
  B932_1669 [AFW01246.1]
  B932_1758 [AFW01327.1]
  B932_2701 [AFW02249.1]
  B932_3311 [AFW02856.1]
GH28
  B932_3724 [AFW03263.1]
GH32
  B932_1153 [AFW00738.1]
GH68
  B932_1297 [AFW00880.1]
GH102
  B932_0102 [AFV99712.1]
GH103
  B932_2508 [AFW02060.1]
GH144
  B932_0744 [AFW00348.1]
GH186
  B932_1475 [AFW01054.1]
GHnc
  B932_1101 [AFW00687.1]
  B932_2586 [AFW02137.1]
  B932_3670 [AFW03209.1]
GT2
  B932_2748 [AFW02295.1]
  B932_0049 [AFV99659.1]
  B932_1008 [AFW00596.1]
  B932_1093 [AFW00679.1]
  B932_1474 [AFW01053.1]
  B932_2269 [AFW01831.1]
  B932_2392 [AFW01949.1]
  B932_2896 [AFW02441.1]
  B932_1587 [AFW01166.1]
  B932_2152 [AFW01719.1]
GT2+GT2
  B932_1491 [AFW01070.1]
GT2+GT4
  B932_0634 [AFW00239.1]
  B932_1486 [AFW01065.1]
GT2+GTnc
  B932_2763 [AFW02310.1]
GT4
  B932_0017 [AFV99629.1]
  B932_0628 [AFW00233.1]
  B932_0635 [AFW00240.1]
  B932_0723 [AFW00327.1]
  B932_0782 [AFW00386.1]
  B932_0786 [AFW00390.1]
  B932_1322 [AFW00904.1]
  B932_1488 [AFW01067.1]
  B932_1524 [AFW01103.1]
  B932_2682 [AFW02230.1]
  B932_2683 (fragment) [AFW02231.1]
  B932_3186 [AFW02731.1]
  B932_3471 [AFW03010.1]
  B932_0429 [AFW00037.1]
  B932_0785 [AFW00389.1]
GT4+GT2
  B932_0992 [AFW00580.1]
  B932_2190 [AFW01752.1]
GT4+GT4
  B932_0990 [AFW00578.1]
GT5
  B932_0740 [AFW00344.1]
GT9
  B932_0018 [AFV99630.1]
  B932_1361 [AFW00943.1]
GT19
  B932_2132 [AFW01699.1]
GT20
  B932_0997 [AFW00585.1]
GT21
  B932_0704 [AFW00308.1]
GT28
  B932_2325 [AFW01883.1]
GT30
  B932_3539 [AFW03078.1]
GT35
  B932_2892 [AFW02437.1]
GT51
  B932_0841 [AFW00436.1]
GT84+GH189+GH94
  B932_2894 [AFW02439.1]
GT107
  B932_0780 [AFW00384.1]
GT112
  B932_3783 [AFW03322.1]
  B932_1270 [AFW00854.1]
  B932_3086 [AFW02631.1]
  B932_3093 [AFW02638.1]
  B932_3085 [AFW02630.1]
GT119
  B932_0178 [AFV99788.1]
  B932_2326 [AFW01884.1]
GT121
  B932_0427 [AFW00035.1]
GTnc
  B932_0722 [AFW00326.1]
  B932_1112 [AFW00697.1]
  B932_1177 [AFW00761.1]
  B932_1225 [AFW00809.1]
  B932_1893 [AFW01461.1]
  B932_2627 [AFW02178.1]
PL7
  B932_3538 [AFW03077.1]
CE4
  B932_1264 [AFW00848.1]
CE9
  B932_0823 [AFW00418.1]
CE11
  B932_2318 (fragment) [AFW01876.1]
CBM47
  B932_1148 [AFW00733.1]
CBM48+GH13
  B932_0739 [AFW00343.1]
CBMnc+GH13
  B932_0742 [AFW00346.1]